Pathway: Sulfur metabolism - Kitasatospora setae
KEGG pathway ksk00920
Organism: Kitasatospora setae (Prokaryotes > Bacteria > Actinomycetota > Kitasatospora)
Genes are placed on KEGG's reference pathway by orthology. The organism may not use every step.
Class: Metabolism > Energy metabolism

Sulfur is an essential element for life and the metabolism of organic sulfur compounds plays an important role in the global sulfur cycle. Sulfur occurs in various oxidation states ranging from +6 in sulfate to -2 in sulfide (H2S). Sulfate reduction can occur in both an energy consuming assimilatory pathway and an energy producing dissimilatory pathway. The assimilatory pathway, which is found in a wide range of organisms, produces reduced sulfur compounds for the biosynthesis of S-containing amino acids and does not lead to direct excretion of sulfide. In the dissimilatory pathway, which is restricted to obligatory anaerobic bacterial and archaeal lineages, sulfate (or sulfur) is the terminal electron acceptor of the respiratory chain producing large quantities of inorganic sulfide. Both pathways start from the activation of sulfate by reaction with ATP to form adenylyl sulfate (APS). In the assimilatory pathway APS is converted to 3'-phosphoadenylyl sulfate (PAPS) and then reduced to sulfite, and sulfite is further reduced to sulfide by the assimilatory sulfite reductase. In the dissimilatory pathway APS is directly reduced to sulfite, and sulfite is further reduced to sulfide by the dissimilatory sulfite reductase. The capacity for oxidation of sulfur is quite widespread among bacteria and archaea, comprising phototrophs and chemolithoautotrophs. The SOX (sulfur-oxidation) system is a well-known sulfur oxidation pathway and is found in both photosynthetic and non-photosynthetic sulfur-oxidizing bacteria. Green sulfur bacteria and purple sulfur bacteria carry out anoxygenic photosynthesis with reduced sulfur compounds such as sulfide and elemental sulfur, as well as thiosulfate (in some species with the SOX system), as the electron donor for photoautotrophic growth. In some chemolithoautotrophic sulfur oxidizers (such as Thiobacillus denitrificans), it has been suggested that dissimilatory sulfur reduction enzymes operate in the reverse direction, forming a sulfur oxidation pathway from sulfite to APS and then to sulfate.

Assimilatory sulfate reduction, sulfate => H2S (module M00176, complete in this genome)
(1) Sulfate <=> Adenylyl sulfate. ATP + Sulfate <=> Diphosphate + Adenylyl sulfate (R00529, EC 2.7.7.4). Catalysed by sulfate adenylyltransferase subunit 1: cysN (KSE_19840); sulfate adenylyltransferase subunit 2: cysD (KSE_19850).
(2) Adenylyl sulfate => 3'-Phosphoadenylyl sulfate. ATP + Adenylyl sulfate <=> ADP + 3'-Phosphoadenylyl sulfate (R00509, EC 2.7.1.25). Catalysed by adenylylsulfate kinase: cysC (KSE_19860).
(3) 3'-Phosphoadenylyl sulfate => Sulfite. Thioredoxin + 3'-Phosphoadenylyl sulfate <=> Thioredoxin disulfide + Sulfite + Adenosine 3',5'-bisphosphate (R02021, EC 1.8.4.8). Catalysed by phosphoadenosine phosphosulfate reductase: cysH (KSE_19870).
(4) Sulfite <=> Hydrogen sulfide. Hydrogen sulfide + 3 NADP+ + 3 H2O <=> Sulfite + 3 NADPH + 3 H+ (R00858, EC 1.8.1.2). Catalysed by sulfite reductase (NADPH) flavoprotein alpha-component: KSE_60490. Alternatively: Hydrogen sulfide + 6 Oxidized ferredoxin + 3 H2O <=> Sulfite + 6 Reduced ferredoxin + 6 H+ (R00859, EC 1.8.7.1). Catalysed by sulfite reductase (ferredoxin): KSE_19890.

Cysteine biosynthesis, serine => cysteine (module M00021, complete in this genome)
(1) L-Serine => O-Acetyl-L-serine. L-Serine + Acetyl-CoA <=> O-Acetyl-L-serine + CoA (R00586, EC 2.3.1.30). Catalysed by serine O-acetyltransferase: KSE_29550, cysE (KSE_59210).
(2) O-Acetyl-L-serine + Hydrogen sulfide => L-Cysteine. O-Acetyl-L-serine + Hydrogen sulfide <=> L-Cysteine + Acetate (R00897, EC 2.5.1.47). Catalysed by cysteine synthase: KSE_16580, cysK (KSE_59180).

Further reactions
Thiosulfate => Tetrathionate. 2 Thiosulfate + Decylubiquinone <=> Tetrathionate + Decylubiquinol (R07177, EC 1.8.5.2). Catalysed by thiosulfate dehydrogenase (quinone) large subunit: KSE_30950.
3'-Phosphoadenylyl sulfate => Adenylyl sulfate. 3'-Phosphoadenylyl sulfate + H2O <=> Adenylyl sulfate + Orthophosphate (R00508, EC 3.1.3.7). Catalysed by bifunctional oligoribonuclease and PAP phosphatase NrnA: KSE_53100.
O-Succinyl-L-homoserine + Hydrogen sulfide => Succinate + L-Homocysteine. O-Succinyl-L-homoserine + Hydrogen sulfide <=> L-Homocysteine + Succinate (R01288, EC 2.5.1.48). Catalysed by cystathionine gamma-synthase: metB (KSE_47320).
Thiosulfate => Sulfite. Thiosulfate + Cyanide ion <=> Sulfite + Thiocyanate (R01931, EC 2.8.1.1). Catalysed by thiosulfate/3-mercaptopyruvate sulfurtransferase: sseA2 (KSE_20140), KSE_43650, sseA1 (KSE_54250).
L-Homoserine => O-Succinyl-L-homoserine. Succinyl-CoA + L-Homoserine <=> CoA + O-Succinyl-L-homoserine (R01777, EC 2.3.1.46). Catalysed by homoserine O-acetyltransferase/O-succinyltransferase: metX (KSE_72870).
Alkanesulfonate => Sulfite. Alkanesulfonate + Reduced FMN + Oxygen <=> Aldehyde + FMN + Sulfite + H2O (R07210, EC 1.14.14.5). Catalysed by FMN reductase: KSE_29530, KSE_61300; alkanesulfonate monooxygenase: KSE_06850, ssuD1 (KSE_06880), KSE_13180, KSE_13620, KSE_49780, KSE_62920, ssuD2 (KSE_70190).
Methanesulfonic acid => Sulfite. Methanesulfonic acid + Reduced FMN + Oxygen <=> FMN + Sulfite + H2O + Formaldehyde (R10206, EC 1.14.14.34, 1.14.14.5). Catalysed by FMN reductase: KSE_29530, KSE_61300; alkanesulfonate monooxygenase: KSE_06850, ssuD1, KSE_13180, KSE_13620, KSE_49780, KSE_62920, ssuD2.

Other genes on the map
tauA (KSE_13160): putative taurine ABC transporter substrate-binding protein [K15551]
tauC (KSE_13170): putative taurine ABC transporter permease protein [K15552]
tauB (KSE_13150): putative taurine ABC transporter ATP-binding protein [K10831; EC 7.6.2.7]
KSE_06010: putative ABC transporter substrate-binding protein [K15553]
ssuA3 (KSE_19830): putative aliphatic sulfonate ABC transporter substrate-binding protein [K15553]
KSE_33150: putative ABC transporter substrate-binding protein [K15553]
ssuA1 (KSE_45060): putative aliphatic sulfonate ABC transporter substrate-binding protein [K15553]
KSE_62880: putative aliphatic sulfonate ABC transporter substrate-binding protein [K15553]
ssuA2 (KSE_62910): putative aliphatic sulfonate ABC transporter substrate-binding protein [K15553]
KSE_06000: putative ABC transporter permease protein [K15554]
ssuC3 (KSE_19810): putative aliphatic sulfonate ABC transporter permease protein [K15554]
KSE_33160: putative ABC transporter permease protein [K15554]
ssuC1 (KSE_45070): putative aliphatic sulfonate ABC transporter permease protein [K15554]
ssuC2 (KSE_62890): putative aliphatic sulfonate ABC transporter permease protein [K15554]
KSE_05990: putative ABC transporter ATP-binding protein [K15555; EC 7.6.2.14]
ssuB3 (KSE_19820): putative aliphatic sulfonate ABC transporter ATP-binding protein [K15555; EC 7.6.2.14]
KSE_33170: putative ABC transporter ATP-binding protein [K15555; EC 7.6.2.14]
ssuB1 (KSE_45080): putative aliphatic sulfonate ABC transporter ATP-binding protein [K15555; EC 7.6.2.14]
ssuB2 (KSE_62900): putative aliphatic sulfonate ABC transporter ATP-binding protein [K15555; EC 7.6.2.14]

Modules complete in this genome
Cysteine biosynthesis, serine => cysteine (M00021)
Assimilatory sulfate reduction, sulfate => H2S (M00176)
